# Plant reproduction > flowering > floral meristem identity control > regulatory protein (SEPALLATA)

Organism: Solanum lycopersicum
Source: MapMan bin assignment (MapMan store resource 539)

Genes assigned to this bin (7):
LOC543885, TM29, MADS1, CMB1, AGL6, LOC101263981, Solyc05g012020

Identifier: 28.1.4.8
Parent bin: Plant reproduction > flowering > floral meristem identity control
